Clusters of the STRING functional association network
Organism: Bacillus subtilis subsp. subtilis str. 168

SASP, alpha/beta-type superfamily, and Asexual sporulation: sspF, sspH, sspE, sspB, sspD, sspA
Mixed, incl. Protein of unknown function DUF421, and Glucose dehydrogenase activity: ycgH, glcU, gdh, ydzR, ydfR, ydfS, yndM, yteA, yurZ, yvdQ, ywaF
Mixed, incl. Glucose dehydrogenase activity, and DksA, N-terminal domain superfamily: ycgH, glcU, gdh, yteA, yurZ, yvdQ
Mixed, incl. AAA domain, and K Homology domain, type 2: yqzL, era, yqfG, phoH, yqeY, rpsU, yqeW
Mixed, incl. Germination, and Antigen processing-Cross presentation: yabG, cotP, ydgA, ydgB, cotA, yeeK, gerPF, gerPE, gerPD, gerPC, gerPB, gerPA, yisZ, yitA, yitB, slpH, slpS, yjzB, cotT, ylbD, ylbE, spoVFA, spoVFB, ymaG, cotM, gerT, ypqA, yppG, spmB, spmA, yqcI, ysnD, ytlA, ytlC, ytlD, ytcA, ytcB, ytcC, yxeE, cotF
Mixed, incl. Germination, and Sulfate assimilation: cotP, ydgA, ydgB, cotA, yeeK, gerPF, gerPE, gerPD, gerPC, gerPB, gerPA, yisZ, yitA, yitB, slpH, slpS, yjzB, cotT, ymaG, cotM, gerT, yppG, yqcI, ysnD, ytlA, ytlC, ytlD, ytcA, ytcB, ytcC, yxeE, cotF
Mixed, incl. Spore germination protein gerPA/gerPF, and HSP20-like chaperone: cotP, ydgA, ydgB, yeeK, gerPF, gerPE, gerPD, gerPC, gerPB, gerPA, yjzB, cotT, ymaG, cotM, gerT, yppG, ysnD, yxeE, cotF
Mixed, incl. HSP20-like chaperone, and Spore germination protein gerPA/gerPF: cotP, ydgA, ydgB, yeeK, cotT, ymaG, cotM, gerT, ysnD, yxeE, cotF
Mixed, incl. Sporulation: yeeK, cotT, ymaG, ysnD, yxeE
Germination: gerPF, gerPE, gerPD, gerPC, gerPB, gerPA
Mixed, incl. Sulfate assimilation, and UDP binding domain: yisZ, yitA, yitB, slpH, slpS, ytlA, ytlC, ytlD, ytcA, ytcB, ytcC
Sulfate assimilation, and Methane metabolism: yisZ, yitA, yitB, slpH, slpS
Mixed, incl. Nucleoside recognition, and Alanine dehydrogenase/pyridine nucleotide transhydrogenase, NAD(H)-binding domain: yabG, ylbD, ylbE, spoVFA, spoVFB, spmB, spmA
Mixed, incl. Nucleotide-diphospho-sugar transferases, and Polyketide sugar unit biosynthesis: yfnH, yfnG, yfnF, yfnE, yfnD, yhcO, cotZ, cotY, cotX, cotW, cotV, yjcZ, spoVIF, cotU, cotC, yodI, cgeC, cgeA, cgeB, ytxO, cotS, cotSA, cotI, yvdP, cotR, cotB, cotH, cotG, spsL, spsK, spsJ, spsI, spsG, spsF, spsE, spsD, spsC, spsB, spsA
Mixed, incl. Spore coat protein Z/Y, and Spore coat protein X/V: cotZ, cotY, cotX, cotW, cotV, yjcZ, spoVIF, cotU, cotC, yodI, cgeC, cgeA, cgeB, ytxO, cotS, cotSA, cotB, cotH, cotG
Mixed, incl. Spore coat protein Z/Y, and Spore coat protein X/V: cotZ, cotY, cotX, cotW, cotV, yjcZ, spoVIF, cgeC, cgeA, cgeB
Spore coat protein Z/Y, and Spore coat protein X/V: cotZ, cotY, cotX, cotW, cotV
CotH kinase protein, and Sporulation: cotU, cotC, cotB, cotH, cotG
Mixed, incl. Polyketide sugar unit biosynthesis, and Nucleotide-diphospho-sugar transferases: yfnH, yfnG, yfnF, yfnE, yfnD, yhcO, spsL, spsK, spsJ, spsI, spsG, spsF, spsE, spsD, spsC, spsB, spsA
Mixed, incl. Polyketide sugar unit biosynthesis, and Cytidylyltransferase: spsL, spsK, spsJ, spsI, spsG, spsF, spsE, spsD, spsC, spsB, spsA
Mixed, incl. Cytidylyltransferase, and Peptidyl-alanine modification: spsG, spsF, spsE, spsD, spsC
Nucleotide-diphospho-sugar transferase, and Cytidylyltransferase activity: yfnH, yfnG, yfnF, yfnE, yfnD
Mostly uncharacterized, incl. Ferritin-like superfamily, and Endospore coat-associated protein YheC/D: cotJA, cotJB, cotJC, yhbB, prkA, yhbH, spoVR, yheD, yheC, yhaX, yhjR, yisY, cotO, yjdH, yjqC, yknT, ylaK, yobW, yozN, yocN, yqfT, yteV, tgl, yuzC, usd, yybI
Mostly uncharacterized, incl. Endospore coat-associated protein YheC/D, and Ferritin-like superfamily: cotJA, cotJB, cotJC, yhbB, prkA, yhbH, spoVR, yheD, yheC, yhaX, yhjR, yisY, cotO, ylaK, yozN, yocN, yqfT, tgl, yuzC, usd, yybI
Mixed, incl. Endospore coat-associated protein YheC/D, and PIN domain: cotJA, cotJB, cotJC, yhbB, prkA, yhbH, spoVR, yheD, yheC, ylaK, usd
Endospore coat-associated protein YheC/D, and Manganese catalase: cotJA, cotJB, cotJC, yheD, yheC
Mixed, incl. PIN domain, and Putative amidase domain: yhbB, prkA, yhbH, spoVR, ylaK
Mixed, incl. Sucrose-6F-phosphate phosphohydrolase, and Peptidase S33 tripeptidyl aminopeptidase-like, C-terminal: yhaX, yhjR, yisY, tgl, yuzC, yybI
tRNA modification, and S4 RNA-binding domain: tadA, ybxB, ybfQ, tsaE, tsaB, tsaD, trmL, smc, miaB, miaA, cmk, rluB, spcB, scpA, ahrC, yqxC, xseB, xseA, mtaB, rsmE, prmA, yrrO, yrrN, yrrM, mnmA, iscSA, yrvM, nrdR, thiI, trmB, ytzG, tsaC
tRNA modification: tadA, ybxB, ybfQ, tsaE, tsaB, tsaD, trmL, miaB, miaA, mtaB, rsmE, prmA, yrrO, yrrN, yrrM, mnmA, iscSA, yrvM, thiI, trmB, tsaC
Mostly uncharacterized, incl. CotH kinase protein, and Monogalactosyldiacylglycerol (MGDG) synthase: yezD, ygaB, yisJ, yizD, ykoN, ykoP, ykoQ, yphF, yphE, ypzH, yphB, yphA, ypzI
Mixed, incl. Monogalactosyldiacylglycerol (MGDG) synthase, and Calcineurin-like phosphoesterase superfamily domain: ykoN, ykoP, ykoQ, ypzH, yphB, yphA, ypzI
tRNA threonylcarbamoyladenosine modification, and tRNA thio-modification: tsaE, tsaB, tsaD, miaB, miaA, mnmA, iscSA, yrvM, thiI, tsaC
Mixed, incl. CotH kinase protein, and Coiled coil: yezD, ygaB, yisJ, yizD, yphF, yphE
tRNA thio-modification, and tRNA methylthiolation: miaB, miaA, mnmA, iscSA, thiI
Mostly uncharacterized, incl. CAP domain, and Rhodanese-like domain: ygaC, ygaD, yhcV, ykwD, ylbB, ylbC, ylyA, spoVK, ynbB, ynxB, ynzF, ynzG, ynaB, ynaC, sqhC, sodF, yqhL, yqeF, nucB, ytwF, ywjB, ywjA
Mixed, incl. CAP domain, and Rhodanese-like domain: ygaC, yhcV, ykwD, ylbB, ylbC, ylyA, sqhC, sodF, yqhL, yqeF, nucB, ytwF, ywjB, ywjA
Mixed, incl. CAP domain, and Rhodanese-like domain: ygaC, ylbB, ylbC, yqhL, yqeF
Mixed, incl. Dihydrofolate reductase, and Deoxyribonuclease NucA/NucB: sqhC, sodF, nucB, ytwF, ywjB, ywjA
Mixed, incl. SMI1 / KNR4 family: ynxB, ynzF, ynzG, ynaB, ynaC
